Pathway: Glycerophospholipid metabolism - Pseudoxanthomonas japonensis
KEGG pathway pjp00564
Organism: Pseudoxanthomonas japonensis (Prokaryotes > Bacteria > other Gammaproteobacteria > Pseudoxanthomonas)
Projected from a reference pathway through KEGG orthologs, so not all of it need apply to this organism.
Only part of this genome's gene assignments is listed here.
Class: Metabolism > Lipid metabolism

Phosphatidylethanolamine (PE) biosynthesis, PA => PS => PE (module M00093, complete in this genome):
1. Phosphatidate => CDP-diacylglycerol. CTP + Phosphatidate <=> Diphosphate + CDP-diacylglycerol (R01799, EC 2.7.7.41). Catalysed by phosphatidate cytidylyltransferase: LAG73_02210, LAG73_04045.
2. CDP-diacylglycerol => Phosphatidylserine. CDP-diacylglycerol + L-Serine <=> CMP + Phosphatidylserine (R01800, EC 2.7.8.8). Catalysed by CDP-diacylglycerol---serine O-phosphatidyltransferase: LAG73_05290, pssA (LAG73_14035).
3. Phosphatidylserine => Phosphatidylethanolamine. Phosphatidylserine <=> Phosphatidylethanolamine + CO2 (R02055, EC 4.1.1.65). Catalysed by phosphatidylserine decarboxylase: asd (LAG73_05020).

Further reactions:
* 1,2-Diacyl-sn-glycerol => Phosphatidate. ATP + 1,2-Diacyl-sn-glycerol <=> ADP + Phosphatidate (R02240, EC 2.7.1.107). Catalysed by diacylglycerol kinase (ATP): LAG73_13170.
* Phosphatidylcholine => Choline phosphate + 1,2-Diacyl-sn-glycerol. Phosphatidylcholine + H2O <=> 1,2-Diacyl-sn-glycerol + Choline phosphate (R01312, EC 3.1.4.3). Catalysed by phospholipase C: LAG73_05640.
* Phosphatidylcholine => 1-Acyl-sn-glycero-3-phosphocholine. Phosphatidylcholine + H2O <=> 1-Acyl-sn-glycero-3-phosphocholine + Fatty acid (R01315, EC 3.1.1.4). Catalysed by phospholipase A1/A2: LAG73_05495.
* Phosphatidylcholine => 2-Acyl-sn-glycero-3-phosphocholine. Phosphatidylcholine + H2O <=> 2-Acyl-sn-glycero-3-phosphocholine + Fatty acid (R01316, EC 3.1.1.32). Catalysed by phospholipase A1/A2: LAG73_05495.
* sn-Glycerol 3-phosphate <=> Glycerone phosphate. sn-Glycerol 3-phosphate + NAD+ <=> Glycerone phosphate + NADH + H+ (R00842, EC 1.1.1.94). Catalysed by glycerol-3-phosphate dehydrogenase (NAD(P)+): LAG73_18575.
* sn-Glycerol 3-phosphate <=> Glycerone phosphate. sn-Glycerol 3-phosphate + NADP+ <=> Glycerone phosphate + NADPH + H+ (R00844, EC 1.1.1.94). Catalysed by glycerol-3-phosphate dehydrogenase (NAD(P)+): LAG73_18575.
* sn-Glycerol 3-phosphate => 1-Acyl-sn-glycerol 3-phosphate. sn-Glycerol 3-phosphate + Acyl-CoA <=> 1-Acyl-sn-glycerol 3-phosphate + CoA (R00851, EC 2.3.1.15). Catalysed by glycerol-3-phosphate O-acyltransferase: plsB (LAG73_17140).
* Phosphatidylserine => 2-Acyl-sn-glycero-3-phosphoserine. Phosphatidylserine + H2O <=> 2-Acyl-sn-glycero-3-phosphoserine + Fatty acid (R04034, EC 3.1.1.32). Catalysed by phospholipase A1/A2: LAG73_05495.
* Phosphatidylethanolamine => Ethanolamine phosphate + 1,2-Diacyl-sn-glycerol. Phosphatidylethanolamine + H2O <=> 1,2-Diacyl-sn-glycerol + Ethanolamine phosphate (R02052, EC 3.1.4.3). Catalysed by phospholipase C: LAG73_05640.
* Phosphatidylethanolamine => 1-Acyl-sn-glycero-3-phosphoethanolamine. Phosphatidylethanolamine + H2O <=> 1-Acyl-sn-glycero-3-phosphoethanolamine + Fatty acid (R02053, EC 3.1.1.4). Catalysed by phospholipase A1/A2: LAG73_05495.
* Phosphatidylethanolamine => 2-Acyl-sn-glycero-3-phosphoethanolamine. Phosphatidylethanolamine + H2O <=> 2-Acyl-sn-glycero-3-phosphoethanolamine + Fatty acid (R02054, EC 3.1.1.32). Catalysed by phospholipase A1/A2: LAG73_05495.
* CDP-diacylglycerol => Phosphatidylglycerophosphate. CDP-diacylglycerol + sn-Glycerol 3-phosphate <=> CMP + Phosphatidylglycerophosphate (R01801, EC 2.7.8.5). Catalysed by CDP-diacylglycerol---glycerol-3-phosphate 3-phosphatidyltransferase: pgsA (LAG73_05690).
* Phosphatidylglycerophosphate => Phosphatidylglycerol. Phosphatidylglycerophosphate + H2O <=> Phosphatidylglycerol + Orthophosphate (R02029, EC 3.1.3.27). Catalysed by phosphatidylglycerophosphatase C: LAG73_14295.
* Phosphatidylglycerol => 1,2-Diacyl-sn-glycerol + 1,2-Diacyl-sn-glycerol. Phosphatidylglycerol + H2O <=> 1,2-Diacyl-sn-glycerol + sn-Glycerol 3-phosphate (R02027, EC 3.1.4.3). Catalysed by phospholipase C: LAG73_05640.
* Phosphatidylglycerol => Cardiolipin. 2 Phosphatidylglycerol <=> Cardiolipin + Glycerol (R07390, EC 2.7.8.-). Catalysed by cardiolipin synthase A/B: cls (LAG73_16950), cls (LAG73_17510).
* Phosphatidylglycerol => Cardiolipin. Phosphatidylglycerol + Phosphatidylethanolamine <=> Cardiolipin + Ethanolamine (R11062, EC 2.7.8.-). Catalysed by cardiolipin synthase C: LAG73_10765.

Modules complete in this genome:
* Phosphatidylethanolamine (PE) biosynthesis, PA => PS => PE (M00093)
